Organism: Physcomitrium patens
Source: MapMan bin assignment (PLAZA 5.0)

Genes assigned to this bin (6):
LOC112287775, LOC112277293, LOC112283900, LOC112280387, LOC112272733, LOC112275694

MapMan bin: Solute transport > carrier-mediated transport > MOP superfamily > MATE family > metal-citrate complex transporter (FRD)
Identifier: 24.2.4.1.3
Parent bin: Solute transport > carrier-mediated transport > MOP superfamily > MATE family
